EMBL GEMs Corynebacterium spheniscorum J11 PG 39: Tyrosine, Tryptophan, and Phenylalanine Metabolism
Organism: Corynebacterium spheniscorum J11 PG 39
20 reactions and 16 genes.
The model file names no subsystems; reactions are grouped by the subsystem or pathway that their identifiers have in BiGG, VMH, KEGG or MetaCyc, so a group may be only a fragment of its pathway.

1. 3-deoxy-D-arabino-heptulosonate 7-phosphate synthetase, EC 2.5.1.54
   D-Erythrose 4-phosphate + H2O + Phosphoenolpyruvate => 2-Dehydro-3-deoxy-D-arabino-heptonate 7-phosphate + Phosphate  (cytosol)
   Genes: WP_092284629.1

2. 3-dehydroquinate synthase, EC 4.2.3.4
   2-Dehydro-3-deoxy-D-arabino-heptonate 7-phosphate => 3-Dehydroquinate + Phosphate  (cytosol)
   Genes: WP_092286189.1

3. 3-dehydroquinate dehydratase, irreversible, EC 4.2.1.10
   3-Dehydroquinate => 3-Dehydroshikimate + H2O  (cytosol)
   Genes: WP_092286077.1

4. Shikimate dehydrogenase, EC 1.1.1.282
   3-Dehydroshikimate + H+ + Nicotinamide adenine dinucleotide phosphate - reduced <=> Nicotinamide adenine dinucleotide phosphate + Shikimate  (cytosol)
   Genes: WP_092286071.1

5. Shikimate kinase, EC 2.7.1.71
   ATP + Shikimate => ADP + H+ + Shikimate 5-phosphate  (cytosol)
   Genes: WP_092286187.1

6. 3-phosphoshikimate 1-carboxyvinyltransferase, EC 2.5.1.19
   Phosphoenolpyruvate + Shikimate 5-phosphate <=> 5-O-(1-Carboxyvinyl)-3-phosphoshikimate + Phosphate  (cytosol)
   Genes: WP_092283768.1

7. Chorismate synthase, EC 4.2.3.5
   5-O-(1-Carboxyvinyl)-3-phosphoshikimate => Chorismate + Phosphate  (cytosol)
   Genes: WP_092286075.1

8. Anthranilate synthase, EC 4.1.3.27
   Chorismate + L-Glutamine => Anthranilate + L-Glutamate + H+ + Pyruvate  (cytosol)
   Genes: WP_092286620.1 and WP_092286709.1

9. Anthranilate phosphoribosyltransferase, EC 2.4.2.18
   Anthranilate + 5-Phospho-alpha-D-ribose 1-diphosphate => Diphosphate + N-(5-Phospho-D-ribosyl)anthranilate  (cytosol)
   Genes: WP_092286620.1

10. Phosphoribosylanthranilate isomerase (irreversible), EC 5.3.1.24
   N-(5-Phospho-D-ribosyl)anthranilate => 1-(2-Carboxyphenylamino)-1-deoxy-D-ribulose 5-phosphate  (cytosol)
   Genes: WP_092284506.1 or WP_092286622.1

11. Indole-3-glycerol-phosphate synthase, EC 4.1.1.48
   1-(2-Carboxyphenylamino)-1-deoxy-D-ribulose 5-phosphate + H+ => C'-(3-Indolyl)-glycerol 3-phosphate + CO2 + H2O  (cytosol)
   Genes: WP_092284496.1 or WP_092286622.1

12. Tryptophan synthase (indoleglycerol phosphate), EC 4.2.1.20
   C'-(3-Indolyl)-glycerol 3-phosphate + L-Serine => Glyceraldehyde 3-phosphate + H2O + L-Tryptophan  (cytosol)
   Genes: WP_092286624.1 and WP_092286626.1

13. Tryptophan synthase (indoleglycerol phosphate), EC 4.2.1.20
   C'-(3-Indolyl)-glycerol 3-phosphate => Glyceraldehyde 3-phosphate + Indole  (cytosol)
   Genes: WP_092286624.1 and WP_092286626.1

14. Tryptophan synthase (indole), EC 4.2.1.20
   Indole + L-Serine => H2O + L-Tryptophan  (cytosol)
   Genes: WP_092286624.1 and WP_092286626.1

15. Phenylalanine transaminase, EC 2.6.1.9
   2-Oxoglutarate + L-Phenylalanine <=> L-Glutamate + Phenylpyruvate  (cytosol)

16. Tyrosine transaminase, EC 2.6.1.1, 2.6.1.5, 2.6.1.57
   2-Oxoglutarate + L-Tyrosine <=> 3-(4-Hydroxyphenyl)pyruvate + L-Glutamate  (cytosol)

17. Indolepyruvate ferredoxin oxidoreductase (phenylpyvurate)
   Coenzyme A + Phenylpyruvate + Ferredoxin (oxidized form 4:2) <=> CO2 + H+ + Phenylacetyl-CoA + Ferredoxin (reduced form 4:2)  (cytosol)

18. Chorismate mutase, EC 5.4.99.5
   Chorismate => Prephenate  (cytosol)

19. Prephenate dehydrogenase, EC 1.3.1.12
   Nicotinamide adenine dinucleotide + Prephenate => 3-(4-Hydroxyphenyl)pyruvate + CO2 + Nicotinamide adenine dinucleotide - reduced  (cytosol)
   Genes: WP_092287039.1

20. Prephenate dehydratase, EC 4.2.1.91
   H+ + Prephenate => CO2 + H2O + Phenylpyruvate  (cytosol)
   Genes: WP_092286877.1